UDP-N-acetyl-alpha-D-glucosamine biosynthesis in Tinamus guttatus

Class: Nucleotide-sugar biosynthesis. Proteins placed by automatic annotation (unreviewed entries).

Sub-pathway: N-acetyl-alpha-D-glucosamine 1-phosphate from alpha-D-glucosamine 6-phosphate (route I)
Step 1 of 2: glucosamine-phosphate N-acetyltransferase (EC 2.3.1.4). Genes: N309_12550 (A0A099ZR18)
  D-glucosamine 6-phosphate + acetyl-CoA = N-acetyl-D-glucosamine 6-phosphate + CoA + H(+) [RHEA:10292]
Step 2 of 2: phosphoacetylglucosamine mutase (EC 5.4.2.3). Genes: N309_01041 (A0A099ZC27)
  N-acetyl-alpha-D-glucosamine 1-phosphate = N-acetyl-D-glucosamine 6-phosphate [RHEA:23804]

Sub-pathway: alpha-D-glucosamine 6-phosphate from D-fructose 6-phosphate
Step 1 of 1: glutamine--fructose-6-phosphate transaminase (isomerizing) (EC 2.6.1.16). Genes: N309_03115 (A0A099Z813)
  D-fructose 6-phosphate + L-glutamine = D-glucosamine 6-phosphate + L-glutamate [RHEA:13237]
